GMP biosynthesis in Levilactobacillus parabrevis ATCC 53295

Class: Purine metabolism. Proteins placed by automatic annotation (unreviewed entries).

Sub-pathway: GMP from XMP (L-Gln route)
Step 1 of 1: GMP synthase (glutamine-hydrolyzing) (EC 6.3.5.2). Genes: guaA (FD07_GL000359, A0A0R1GSA0)
  XMP + L-glutamine + ATP + H2O = GMP + L-glutamate + AMP + diphosphate + 2 H(+) [RHEA:11680]
